Nucleotide interconversion in Mesorhizobium loti NZP2037
Subsystem of AGORA2 Mesorhizobium loti NZP2037, a genome-scale metabolic model of Mesorhizobium loti NZP2037, version 2.01. It holds 64 reactions and 54 genes.
Reactions are grouped by the subsystem they have in other AGORA2 strains.

- 2,3-cyclic UMP(1-) + H2O → 3-UMP(2-) + H+ in the cytoplasm. 2,3-Cyclic UMP 3-nucleotidohydrolase (EC 3.1.4.16), encoded by A9174_RS23335. MetaNetX MNXR34.
- 2,3-Cyclic CMP + H2O → 3-cmp + H+ in the cytoplasm. 2,3-Cyclic CMP 3-nucleotidohydrolase (EC 3.1.4.16), encoded by A9174_RS23335. MetaNetX MNXR35.
- 2,3-Cyclic AMP + H2O → 3-AMP(2-) + H+ in the cytoplasm. 2,3-Cyclic AMP 3-nucleotidohydrolase (EC 3.1.4.16), encoded by A9174_RS23335. MetaNetX MNXR36.
- 2,3-Cyclic GMP + H2O → 3-GMP + H+ in the cytoplasm. 2,3-Cyclic GMP 3-nucleotidohydrolase (EC 3.1.4.16), encoded by A9174_RS23335. MetaNetX MNXR37.
- ATP + Deoxycytidine ⇌ ADP + dCMP + H+ in the cytoplasm. deoxycytidine kinase (EC 2.7.1.74), no gene assigned.
- ATP + dCMP ⇌ ADP + dCDP in the cytoplasm. Cytidylate Kinase (dCMP) (EC 2.7.4.13, 2.7.4.14, 2.7.4.25), encoded by A9174_RS01475. Rhea 25097; KEGG R01665; MetaNetX MNXR97053.
- AMP + dCTP ⇌ ADP + dCDP in the cytoplasm. adenylate kinase (dCTP), encoded by 935546.3.1605_17.peg.
- ATP + dCDP ⇌ ADP + dCTP in the cytoplasm. Nucleoside-Diphosphate Kinase (ATP:dCDP) (EC 2.7.4.6), encoded by A9174_RS26795. Rhea 27681; KEGG R02326; MetaNetX MNXR101939.
- dCTP + H2O + H+ → dUTP + Ammonium in the cytoplasm. dCTP deaminase (EC 3.5.4.13), encoded by A9174_RS33345. Rhea 22683; KEGG R02325; MetaNetX MNXR97201.
- AMP + dUTP ⇌ ADP + dUDP in the cytoplasm. adenylate kinase (dUTP), encoded by 935546.3.1605_17.peg.
- ATP + dUDP ⇌ ADP + dUTP in the cytoplasm. Nucleoside-Diphosphate Kinase (ATP:dUDP) (EC 2.7.4.6), encoded by A9174_RS26795. Rhea 28585; KEGG R02331; MetaNetX MNXR101938.
- AMP + ATP ⇌ 2 ADP in the cytoplasm. Adenylate Kinase (EC 2.7.4.3), encoded by 935546.3.1605_17.peg. Rhea 12976; KEGG R00127; MetaNetX MNXR95450.
- AMP + triphosphate(5-) ⇌ ADP + Diphosphate in the cytoplasm. adenylate kinase (Inorganic triphosphate) (EC 2.7.4.3), encoded by A9174_RS23525. MetaNetX MNXR480.
- AMP + GTP ⇌ ADP + GDP in the cytoplasm. Adentylate Kinase (GTP) (EC 2.7.4.10, 2.7.4.4), encoded by 935546.3.1605_17.peg. MetaNetX MNXR95452.
- ATP → 3,5-cyclic AMP(1-) + Diphosphate in the cytoplasm. Adenylate Cyclase (EC 4.6.1.1), encoded by A9174_RS37355 or A9174_RS35115 or A9174_RS16630 or A9174_RS14880 or A9174_RS15705 or A9174_RS21140 or A9174_RS27360 or A9174_RS34525 or A9174_RS23115 or A9174_RS00695 or A9174_RS23115 or A9174_RS34525 or A9174_RS00695 or A9174_RS21140 or A9174_RS27360 or A9174_RS37355 or A9174_RS14880 or A9174_RS15705 or A9174_RS16630 or A9174_RS35115. Rhea 15392; KEGG R00089; MetaNetX MNXR95444.
- L-aspartate + GTP + IMP → N6-(1,2-Dicarboxyethyl)-AMP + GDP + 2 H+ + phosphate in the cytoplasm. Adenylosuccinate Synthase (EC 6.3.4.4), encoded by 935546.3.5098.peg. Rhea 15756; KEGG R01135; MetaNetX MNXR95495.
- AMP + H2O → Adenine + alpha-D-Ribose 5-phosphate in the cytoplasm. AMP nucleosidase (EC 3.2.2.4), encoded by A9174_RS27545. MetaNetX MNXR68363.
- Adenine + H2O + H+ → Hypoxanthine + Ammonium in the cytoplasm. adenine deaminase (EC 3.5.4.2), encoded by A9174_RS24165. Rhea 23691; KEGG R01244; MetaNetX MNXR95443.
- H2O + Hypoxanthine + NAD+ → H+ + NADH + Xanthine in the cytoplasm. hypoxanthine dehydrogenase (EC 1.17.1.4), encoded by A9174_RS13550 or A9174_RS16985 or A9174_RS34055 or A9174_RS01805 or A9174_RS02930 or A9174_RS13560 or A9174_RS15690 or A9174_RS34080 or A9174_RS15680 or A9174_RS02925 or A9174_RS01810 or A9174_RS15685 or A9174_RS01810 or A9174_RS13555 or A9174_RS02930. Rhea 24673; KEGG R01768; MetaNetX MNXR100747.
- phosphate + xanthosine ⇌ alpha-D-Ribose 1-phosphate + Xanthine in the cytoplasm. Purine-Nucleoside Phosphorylase (Xanthosine) (EC 2.4.2.-, 2.4.2.1), encoded by A9174_RS21895 or A9174_RS09255. Rhea 27641; KEGG R02297; MetaNetX MNXR103349.
- Adenosine + phosphate ⇌ Adenine + alpha-D-Ribose 1-phosphate in the cytoplasm. Purine-Nucleoside Phosphorylase (Adenosine) (EC 2.4.2.1), encoded by A9174_RS21895 or A9174_RS09255. Rhea 27645; KEGG R01561; MetaNetX MNXR103343.
- H2O + adenosine 3,5-bismonophosphate(4-) → AMP + phosphate in the cytoplasm. 3, 5-Bisphosphate Nucleotidase (EC 3.1.3.7, 3.1.3.97), encoded by A9174_RS28130. Rhea 10043; KEGG R00188; MetaNetX MNXR96321.
- ATP + CMP ⇌ ADP + CDP in the cytoplasm. Cytidylate Kinase (CMP) (EC 2.7.4.14, 2.7.4.25), encoded by A9174_RS01475. Rhea 11603; KEGG R00512; MetaNetX MNXR97047.
- AMP + CTP ⇌ ADP + CDP in the cytoplasm. adenylate kinase (CTP), encoded by 935546.3.1605_17.peg.
- ATP + CDP ⇌ ADP + CTP in the cytoplasm. Nucleoside-Diphosphate Kinase (ATP:CDP) (EC 2.7.4.6), encoded by A9174_RS26795. Rhea 25240; KEGG R00570; MetaNetX MNXR101936.
- CTP + H2O + H+ → Ammonium + UTP in the cytoplasm. dCTP deaminase (EC 3.5.4.13), encoded by A9174_RS33345. MetaNetX MNXR82167.
- ATP + Ammonium + UTP → ADP + CTP + 2 H+ + phosphate in the cytoplasm. CTP Synthase (NH3) (EC 6.3.4.2), encoded by A9174_RS22570. Rhea 16600; KEGG R00571; MetaNetX MNXR96944.
- ATP + UDP ⇌ ADP + UTP in the cytoplasm. Nucleoside-Diphosphate Kinase (ATP:UDP) (EC 2.7.4.6), encoded by 935546.3.924_16.peg. Rhea 25101; KEGG R00156; MetaNetX MNXR101935.
- AMP + UTP ⇌ ADP + UDP in the cytoplasm. Uridine triphosphate:AMP phosphotransferase (EC 2.7.4.10), encoded by 935546.3.1605_17.peg. MetaNetX MNXR73615.
- ATP + Deoxyuridine → ADP + dUMP + H+ in the cytoplasm. Deoxyuridine Kinase (ATP:Deoxyuridine) (EC 2.7.1.145, 2.7.1.21), encoded by A9174_RS11255. Rhea 28209; KEGG R02099; MetaNetX MNXR97817.
- dUMP + 5,10-Methylenetetrahydrofolate → 7,8-Dihydrofolate + dTMP in the cytoplasm. Thymidylate Synthase (EC 2.1.1.45), encoded by 935546.3.2569_20.peg. KEGG R02101; MetaNetX MNXR104889.
- ATP + dTMP → ADP + dTDP in the cytoplasm. DTMP Kinase (EC 2.7.4.12, 2.7.4.13, 2.7.4.9), encoded by A9174_RS23090. Rhea 13520; KEGG R02094; MetaNetX MNXR97804.
- AMP + dTTP ⇌ ADP + dTDP in the cytoplasm. adenylate kinase (dTTP), encoded by 935546.3.1605_17.peg.
- ATP + dTDP ⇌ ADP + dTTP in the cytoplasm. Nucleoside-Diphosphate Kinase (ATP:dTDP) (EC 2.7.4.6), encoded by A9174_RS26795. Rhea 27685; KEGG R02093; MetaNetX MNXR101937.
- Deoxyuridine + phosphate ⇌ 2-Deoxy-D-ribose 1-phosphate + uracil in the cytoplasm. Deoxyuridine Phosphorylase (EC 2.4.2.1, 2.4.2.2, 2.4.2.3, 2.4.2.4), encoded by A9174_RS21895 or A9174_RS09255. Rhea 22827; KEGG R02484; MetaNetX MNXR97818.
- H2O + IMP + NAD+ → H+ + NADH + Xanthosine 5-phosphate in the cytoplasm. IMP Dehydrogenase (EC 1.1.1.205), encoded by 935546.3.3450_21.peg. Rhea 11711; KEGG R01130; MetaNetX MNXR100830.
- ATP + L-glutamine + H2O + Xanthosine 5-phosphate → AMP + L-glutamate + GMP + 2 H+ + Diphosphate in the cytoplasm. GMP Synthase (EC 6.3.5.2), encoded by 935546.3.1175_17.peg or 935546.3.3324_17.peg. Rhea 11683; KEGG R01231; MetaNetX MNXR100384.
- ATP + GMP ⇌ ADP + GDP in the cytoplasm. Guanylate Kinase (GMP:ATP) (EC 2.7.4.8), encoded by A9174_RS02450 or A9174_RS26990. Rhea 20783; KEGG R00332; MetaNetX MNXR100144.
- dATP + GMP ⇌ dADP + GDP in the cytoplasm. guanylate kinase (GMPdATP) (EC 2.7.4.8), encoded by A9174_RS26990 or A9174_RS02450. MetaNetX MNXR69139.
- AMP + dATP ⇌ ADP + dADP in the cytoplasm. adenylate kinase (dATP), encoded by 935546.3.1605_17.peg.
- ATP + dADP ⇌ ADP + dATP in the cytoplasm. Nucleoside-Diphosphate Kinase (ATP:dADP) (EC 2.7.4.6), encoded by A9174_RS26795. Rhea 27677; KEGG R01137; MetaNetX MNXR101940.
- ATP + dAMP(2-) ⇌ ADP + dADP in the cytoplasm. ATP:AMP Phosphotransferase Ec:2.7.4.11, encoded by A9174_RS23525. MetaNetX MNXR68634.
- GMP + H2O → Guanosine + phosphate in the cytoplasm. 5-Nucleotidase (GMP) (EC 3.1.3.5), encoded by A9174_RS09780. Rhea 27717; KEGG R01227; MetaNetX MNXR100381.
- Guanosine + H2O → Guanine + D-ribose in the cytoplasm. Guanosine ribohydrolase (EC 3.2.2.1), encoded by A9174_RS16725 or A9174_RS14455 or A9174_RS09085. MetaNetX MNXR69180.
- H2O + Xanthosine 5-phosphate → phosphate + xanthosine in the cytoplasm. 5-Nucleotidase (XMP) (EC 3.1.3.5), encoded by A9174_RS09780. Rhea 28533; KEGG R02719; MetaNetX MNXR102029.
- H2O + xanthosine → D-ribose + Xanthine in the cytoplasm. Xanthosine hydrolase (EC 3.2.2.8), encoded by A9174_RS16725 or A9174_RS14455 or A9174_RS09085. MetaNetX MNXR70077.
- H2O + Inosine → Hypoxanthine + D-ribose in the cytoplasm. Inosine hydrolase (EC 3.2.2.8), encoded by A9174_RS14455 or A9174_RS16725 or A9174_RS09085. MetaNetX MNXR69281.
- ATP + GDP ⇌ ADP + GTP in the cytoplasm. Nucleoside-Diphosphate Kinase (ATP:GDP) (EC 2.7.4.6), encoded by A9174_RS26795. Rhea 27689; KEGG R00330; MetaNetX MNXR96119.
- dAMP(2-) + H2O → 2-deoxyadenosine + phosphate in the cytoplasm. 5-Nucleotidase (dAMP) (EC 3.1.3.5, 3.1.3.89), encoded by A9174_RS09780. Rhea 29374; KEGG R02088; MetaNetX MNXR102036.
- 2-deoxyadenosine + H2O + H+ → Deoxyinosine + Ammonium in the cytoplasm. Deoxyadenosine Deaminase (EC 3.5.4.4), encoded by A9174_RS17360 or A9174_RS09235. Rhea 28193; KEGG R02556; MetaNetX MNXR97076.
- AMP + H2O → Adenosine + phosphate in the cytoplasm. 5-Nucleotidase (AMP) (EC 3.1.3.5), encoded by A9174_RS09780. Rhea 29378; KEGG R00183; MetaNetX MNXR102037.
- H2O + Guanosine 3,5-bis(diphosphate) → GDP + Diphosphate in the cytoplasm. guanosine-3,5-bis(diphosphate) 3-diphosphatase (EC 3.1.7.2), encoded by A9174_RS27400. MetaNetX MNXR69771.
- ATP + Reduced thioredoxin → dATP + H2O + Oxidized thioredoxin in the cytoplasm. ribonucleoside-triphosphate reductase (ATP) (EC 1.17.4.2), no gene assigned. KEGG R02014; MetaNetX MNXR104070.
- ATP + H+ + sulfate → 5-adenylyl sulfate(2-) + Diphosphate in the cytoplasm. Sulfate Adenylyltransferase (EC 2.7.7.4), encoded by 935546.3.635_10.peg or 935546.3.636_9.peg. KEGG R00529; MetaNetX MNXR104240.
- 5-adenylyl sulfate(2-) + ATP → ADP + H+ + Phosphoadenosine phosphosulfate in the cytoplasm. Adenylyl-Sulfate Kinase (EC 2.7.1.25), encoded by 935546.3.636_9.peg. Rhea 24155; KEGG R00509; MetaNetX MNXR95159.
- ATP + Thymidine → ADP + dTMP + H+ in the cytoplasm. Thymidine Kinase (ATP:Thymidine) (EC 2.7.1.145, 2.7.1.21), encoded by A9174_RS11255. KEGG R01567; MetaNetX MNXR104885.
- ATP + UMP ⇌ ADP + UDP in the cytoplasm. UMP Kinase (EC 2.7.4.14, 2.7.4.22, 2.7.4.4), no gene assigned. KEGG R00158; MetaNetX MNXR105118.
- AMP + dGTP ⇌ ADP + dGDP in the cytoplasm. adenylate kinase (dGTP), encoded by 935546.3.1605_17.peg.
- ATP + dGMP ⇌ ADP + dGDP in the cytoplasm. Deoxyguanylate Kinase (dGMP:ATP) (EC 2.7.4.12, 2.7.4.13, 2.7.4.8), encoded by A9174_RS02450 or A9174_RS26990. Rhea 12700; KEGG R02090; MetaNetX MNXR97320.
- ATP + dGDP ⇌ ADP + dGTP in the cytoplasm. Nucleoside-Diphosphate Kinase (ATP:dGDP) (EC 2.7.4.6), encoded by A9174_RS26795. Rhea 27693; KEGG R01857; MetaNetX MNXR96118.
- Cytidine + ITP(3-) → CMP + H+ + IDP(3-) in the cytoplasm. ITPcytidine 5-phosphotransferase (EC 2.7.4.14), encoded by A9174_RS01475. MetaNetX MNXR73711.
- ATP + IDP(3-) ⇌ ADP + ITP(3-) in the cytoplasm. Nucleoside-Diphosphate Kinase (ATP:IDP) (EC 2.7.4.6), encoded by A9174_RS26795. Rhea 30350; KEGG R00722; MetaNetX MNXR101941.
- dGMP + H2O → Deoxyguanosine + phosphate in the cytoplasm. 5-Nucleotidase (dGMP) (EC 3.1.3.5, 3.1.3.89), encoded by A9174_RS09780. Rhea 29382; KEGG R01968; MetaNetX MNXR102038.
- ATP + Deoxyguanosine → ADP + dGMP + H+ in the cytoplasm. ATP:Deoxyguanosine 5-Phosphotransferase (EC 2.7.1.113), no gene assigned. MetaNetX MNXR1527.